# Protein biosynthesis > translation elongation > eEF5 poly-P/G elongation factor activity > poly-P/G elongation factor (eEF5/eIF5A)

Organism: Selaginella moellendorffii
Source: MapMan bin assignment (PLAZA 5.0)

Genes assigned to this bin (1):
- SMO356G0352

Identifier: 17.5.3.1
Parent bin: Protein biosynthesis > translation elongation > eEF5 poly-P/G elongation factor activity
